Lipid metabolism > lipid droplet-associated activities > lipid droplet biogenesis factor (SEIPIN)
Allium sativum, MapMan bin assignment (PLAZA 5.0)

Identifier: 5.9.1
Parent bin: Lipid metabolism > lipid droplet-associated activities

Genes assigned to this bin (3):
- Asa1G02551
- Asa2G01678
- Asa6G04146
